Pathway: Propanoate metabolism - Pyrobaculum ferrireducens
KEGG pathway pyr00640
Organism: Pyrobaculum ferrireducens (Prokaryotes > Archaea > Thermoproteota > Pyrobaculum)
Derived from the reference map by orthology, which does not show that the pathway is active here.
Class: Metabolism > Carbohydrate metabolism

## Reactions
* 3-Oxopropanoate => Acetyl-CoA. 3-Oxopropanoate + CoA + NAD+ <=> Acetyl-CoA + CO2 + NADH + H+ (R00705, EC 1.2.1.18, 1.2.1.27). Catalysed by malonate-semialdehyde dehydrogenase (acetylating) / methylmalonate-semialdehyde dehydrogenase: P186_1901.
* 3-Oxopropanoate => Acetyl-CoA. 3-Oxopropanoate + CoA + NADP+ <=> Acetyl-CoA + CO2 + NADPH + H+ (R00706, EC 1.2.1.18). Catalysed by malonate-semialdehyde dehydrogenase (acetylating) / methylmalonate-semialdehyde dehydrogenase: P186_1901.
* Oxaloacetate + Propanoyl-CoA <=> 2-Methylcitrate. 2-Methylcitrate + CoA <=> Propanoyl-CoA + Oxaloacetate + H2O (R00931, EC 2.3.3.5). Catalysed by 2-methylcitrate synthase: P186_0046, P186_0708.
* 2-Methylcitrate => (Z)-But-2-ene-1,2,3-tricarboxylate. 2-Methylcitrate <=> (Z)-But-2-ene-1,2,3-tricarboxylate + H2O (R04424, EC 4.2.1.79). Catalysed by 2-methylcitrate dehydratase: P186_0059.
* (Z)-But-2-ene-1,2,3-tricarboxylate <=> (2S,3R)-3-Hydroxybutane-1,2,3-tricarboxylate. (2S,3R)-3-Hydroxybutane-1,2,3-tricarboxylate <=> (Z)-But-2-ene-1,2,3-tricarboxylate + H2O (R04425, EC 4.2.1.99). Catalysed by aconitate hydratase A / 2-methylisocitrate dehydratase: P186_2759.
* (2S,3R)-3-Hydroxybutane-1,2,3-tricarboxylate <=> Succinate. (2S,3R)-3-Hydroxybutane-1,2,3-tricarboxylate <=> Pyruvate + Succinate (R00409, EC 4.1.3.30). Catalysed by methylisocitrate lyase: P186_0058.
* Propanoyl-CoA <=> Propionyladenylate. Propionyladenylate + CoA <=> AMP + Propanoyl-CoA (R00926, EC 6.2.1.1). Catalysed by acetyl-CoA synthetase: P186_1135, P186_1662.
* Propionyladenylate <=> Propanoate. ATP + Propanoate <=> Diphosphate + Propionyladenylate (R01354, EC 6.2.1.1). Catalysed by acetyl-CoA synthetase: P186_1135, P186_1662.
* Propanoate <=> Propanoyl-CoA. ATP + Propanoate + CoA <=> ADP + Orthophosphate + Propanoyl-CoA (R00920, EC 6.2.1.13). Catalysed by acetate---CoA ligase (ADP-forming) subunit alpha: P186_1623; acetate---CoA ligase (ADP-forming) subunit beta: P186_1420.
* Propanoyl-CoA => 2-Oxobutanoate. 2 Oxidized ferredoxin + 2-Oxobutanoate + CoA <=> 2 Reduced ferredoxin + Propanoyl-CoA + CO2 + 2 H+ (R01199, EC 1.2.7.1). Catalysed by pyruvate ferredoxin oxidoreductase alpha subunit: P186_1328, P186_2133, P186_2452; pyruvate ferredoxin oxidoreductase beta subunit: P186_1329, P186_2132, P186_2453; pyruvate ferredoxin oxidoreductase delta subunit: P186_1327, P186_2451; pyruvate ferredoxin oxidoreductase gamma subunit: P186_1326, P186_2134, P186_2450.
* Enzyme N6-(dihydrolipoyl)lysine => Enzyme N6-(lipoyl)lysine. Enzyme N6-(dihydrolipoyl)lysine + NAD+ <=> Enzyme N6-(lipoyl)lysine + NADH + H+ (R07618, EC 1.8.1.4). Catalysed by dihydrolipoyl dehydrogenase: P186_1854.
* Propanoate <=> Propanoyl-CoA. Acetyl-CoA + Propanoate <=> Acetate + Propanoyl-CoA (R00928, EC 2.8.3.1). Catalysed by propionate CoA-transferase: P186_1700.
* beta-Alanine <=> 3-Oxopropanoate. beta-Alanine + 2-Oxoglutarate <=> 3-Oxopropanoate + L-Glutamate (R00908, EC 2.6.1.19). Catalysed by 4-aminobutyrate aminotransferase: P186_0115.
* (S)-Methylmalonate semialdehyde => Propanoyl-CoA. (S)-Methylmalonate semialdehyde + CoA + NAD+ <=> Propanoyl-CoA + CO2 + NADH + H+ (R00935, EC 1.2.1.27). Catalysed by malonate-semialdehyde dehydrogenase (acetylating) / methylmalonate-semialdehyde dehydrogenase: P186_1901.
* Succinate <=> Succinyl-CoA. ATP + Succinate + CoA <=> ADP + Orthophosphate + Succinyl-CoA (R00405, EC 6.2.1.5). Catalysed by succinyl-CoA synthetase alpha subunit: P186_0567; succinyl-CoA synthetase beta subunit: P186_0566.
* (S)-Lactate <=> Lactoyl-CoA. Lactoyl-CoA + Propanoate <=> (S)-Lactate + Propanoyl-CoA (R01449, EC 2.8.3.1). Catalysed by propionate CoA-transferase: P186_1700.

## Compounds on the reference map, across all species
Acetyl-CoA; Succinate; Thiamin diphosphate; Malonyl-CoA; Succinyl-CoA; beta-Alanine; Propanoyl-CoA; 2-Oxobutanoate; Glycerone phosphate; Propanoate; (S)-Lactate; 3-Oxopropanoate; (S)-Lactaldehyde; Propanal; Acrylic acid; Methylglyoxal; Propane-1,2-diol; (S)-Methylmalonyl-CoA; Propynoate; Lactoyl-CoA; Propenoyl-CoA; 3-Hydroxypropanoate; (R)-Methylmalonyl-CoA; Methylmalonate; 2-Methylcitrate; beta-Alanyl-CoA; Propanoyl phosphate; (Z)-But-2-ene-1,2,3-tricarboxylate; (2S,3R)-3-Hydroxybutane-1,2,3-tricarboxylate; Hydroxyacetone; 3-Hydroxypropionyl-CoA; Propane-1-ol; Propionyladenylate; 2-Hydroxybutanoic acid; 3-Oxopropionyl-CoA; (S)-Methylmalonate semialdehyde; Enzyme N6-(lipoyl)lysine; Enzyme N6-(dihydrolipoyl)lysine; 2-(alpha-Hydroxypropyl)thiamine diphosphate; Enzyme N6-(S-propyldihydrolipoyl)lysine; 2-Methyl-trans-aconitate

## Modules complete in this genome
* Methylcitrate cycle (M00982)

## Related pathways
* Glycolysis / Gluconeogenesis; Citrate cycle (TCA cycle); Glycine, serine and threonine metabolism; Cysteine and methionine metabolism; Valine, leucine and isoleucine degradation; beta-Alanine metabolism; Pyruvate metabolism; C5-Branched dibasic acid metabolism; Pantothenate and CoA biosynthesis
